Pinene, camphor and geraniol degradation - Pseudofrankia inefficax
KEGG pathway fri00907
Organism: Pseudofrankia inefficax (Prokaryotes > Bacteria > Actinomycetota > Pseudofrankia)
Derived from the reference map by orthology, which does not show that the pathway is active here.
Class: Metabolism > Metabolism of terpenoids and polyketides

## Reactions
  3-Hydroxy-3-(4-methylpent-3-en-1-yl)glutaryl-CoA => 7-Methyl-3-oxo-6-octenoyl-CoA. 3-Hydroxy-3-(4-methylpent-3-en-1-yl)glutaryl-CoA <=> 7-Methyl-3-oxo-6-octenoyl-CoA + Acetate (R08090, EC 4.1.3.4). Catalysed by hydroxymethylglutaryl-CoA lyase: FraEuI1c_4427.
  7-Methyl-3-oxo-6-octenoyl-CoA => 5-Methylhex-4-enoyl-CoA. 7-Methyl-3-oxo-6-octenoyl-CoA + CoA <=> 5-Methylhex-4-enoyl-CoA + Acetyl-CoA (R08091, EC 2.3.1.16). Catalysed by acetyl-CoA acyltransferase: FraEuI1c_2487, FraEuI1c_2284, FraEuI1c_2788, FraEuI1c_4202, FraEuI1c_4549, FraEuI1c_5441, FraEuI1c_3234, FraEuI1c_3802, FraEuI1c_5285, FraEuI1c_5434.
  (2E)-5-Methylhexa-2,4-dienoyl-CoA => 3-Hydroxy-5-methylhex-4-enoyl-CoA. (2E)-5-Methylhexa-2,4-dienoyl-CoA + H2O <=> 3-Hydroxy-5-methylhex-4-enoyl-CoA (R08093, EC 4.2.1.17). Catalysed by enoyl-CoA hydratase: FraEuI1c_5229; 3-hydroxyacyl-CoA dehydrogenase / enoyl-CoA hydratase / 3-hydroxybutyryl-CoA epimerase: FraEuI1c_5724.
  3-Hydroxy-5-methylhex-4-enoyl-CoA => 5-Methyl-3-oxo-4-hexenoyl-CoA. 3-Hydroxy-5-methylhex-4-enoyl-CoA + NAD+ <=> 5-Methyl-3-oxo-4-hexenoyl-CoA + NADH + H+ (R08094, EC 1.1.1.35). Catalysed by 3-hydroxyacyl-CoA dehydrogenase / enoyl-CoA hydratase / 3-hydroxybutyryl-CoA epimerase: FraEuI1c_5724.
  5-Methyl-3-oxo-4-hexenoyl-CoA => 3-Methylcrotonyl-CoA. 5-Methyl-3-oxo-4-hexenoyl-CoA + CoA <=> 3-Methylcrotonyl-CoA + Acetyl-CoA (R08095, EC 2.3.1.16). Catalysed by acetyl-CoA acyltransferase: FraEuI1c_2487, FraEuI1c_2284, FraEuI1c_2788, FraEuI1c_4202, FraEuI1c_4549, FraEuI1c_5441, FraEuI1c_3234, FraEuI1c_3802, FraEuI1c_5285, FraEuI1c_5434.
  cis-2-Methyl-5-isopropylhexa-2,5-dienoyl-CoA => 3-Hydroxy-2,6-dimethyl-5-methylene-heptanoyl-CoA. cis-2-Methyl-5-isopropylhexa-2,5-dienoyl-CoA + H2O <=> 3-Hydroxy-2,6-dimethyl-5-methylene-heptanoyl-CoA (R06411, EC 4.2.1.17). Catalysed by enoyl-CoA hydratase: FraEuI1c_5229; 3-hydroxyacyl-CoA dehydrogenase / enoyl-CoA hydratase / 3-hydroxybutyryl-CoA epimerase: FraEuI1c_5724.
  trans-2-Methyl-5-isopropylhexa-2,5-dienoyl-CoA => 3-Hydroxy-2,6-dimethyl-5-methylene-heptanoyl-CoA. trans-2-Methyl-5-isopropylhexa-2,5-dienoyl-CoA + H2O <=> 3-Hydroxy-2,6-dimethyl-5-methylene-heptanoyl-CoA (R06412, EC 4.2.1.17). Catalysed by enoyl-CoA hydratase: FraEuI1c_5229; 3-hydroxyacyl-CoA dehydrogenase / enoyl-CoA hydratase / 3-hydroxybutyryl-CoA epimerase: FraEuI1c_5724.
  Links (R)-(+)-Citronellal and Citronellate. (R)-(+)-Citronellal + NAD+ + H2O <=> Citronellate + NADH + H+ (R08087, EC 1.2.1.-). Catalysed by citronellol/citronellal dehydrogenase: FraEuI1c_2815, FraEuI1c_5639.
  Links (S)-(-)-Citronellal and Citronellate. (S)-(-)-Citronellal + NAD+ + H2O <=> Citronellate + NADH + H+ (R08096, EC 1.2.1.-). Catalysed by citronellol/citronellal dehydrogenase: FraEuI1c_2815, FraEuI1c_5639.
  Links beta-Citronellol and (R)-(+)-Citronellal. beta-Citronellol + NAD+ <=> (R)-(+)-Citronellal + NADH + H+ (R10125, EC 1.1.1.-). Catalysed by citronellol/citronellal dehydrogenase: FraEuI1c_2815, FraEuI1c_5639.
  Links (-)-Citronellol and (S)-(-)-Citronellal. (-)-Citronellol + NAD+ <=> (S)-(-)-Citronellal + NADH + H+ (R10126, EC 1.1.1.-). Catalysed by citronellol/citronellal dehydrogenase: FraEuI1c_2815, FraEuI1c_5639.
